A KEGG organism pathway
Organism: Perognathus longimembris pacificus (Pacific pocket mouse) (Eukaryotes > Animals > Mammals > Rodents)
Projected from a reference pathway through KEGG orthologs, so not all of it need apply to this organism.

Interactions and regulation (reference wiring, genes placed by orthology):
- Casp3 activates Xkr9 group (Xkr9, Xkr6, Xkr7, Xkr4).
- Casp3 inhibits Atp8a2 group (Atp8a2, Atp8a1, Atp11c, Atp11a, Atp11b, 125347620 [DRS2], 125345514 [ATP11]).
- Xkr9 group binds Bsg.
- Xkr9 group changes state to Phosphatidylserine.
- Phosphatidylserine binds 125368080 [MFGE8] group (125368080 [MFGE8], 125368081 [MFGE8], 125368082 [MFGE8], 125368083 [MFGE8]), Gas6, Pros1, Adgrb1, Havcr1/Havcr2, Ager and Stab1/Stab2.
- 125368080 [MFGE8] group binds Itgav.
- Itgav binds Itgb3/Itgb5.
- Itgb3/Itgb5 binds Ptk2.
- Ptk2 phosphorylates Bcar1.
- Bcar1 binds Crkl/Crk.
- Crkl/Crk activates Dock1 by binding.
- Dock1 activates Rac1/125343037 [RAC1].
- Rac1/125343037 [RAC1] activates Abca1.
- Gas6 binds Mertk, Axl and Tyro3.
- Mertk indirectly activates Mapk3/Mapk1.
- Mapk3/Mapk1 indirectly induces expression of Ptgs2 and Atp2a1/Atp2a2/Atp2a3.
- Ptgs2 indirectly activates Prostaglandin E2.
- Prostaglandin E2 activates Ptger2/Ptger4.
- Ptger2/Ptger4 indirectly activates Creb1.
- Creb1 induces expression of Tgfb1.
- Atp2a1/Atp2a2/Atp2a3 indirectly inhibits Camk2a group (Camk2a, Camk2d, Camk2g, Camk2b, 125345128 [CAMK2]).
- Camk2a group phosphorylates Mapk13 group (Mapk13, Mapk14, Mapk11, Mapk12).
- Mapk13 group phosphorylates Mapkapk2.
- Mapkapk2 changes state to Alox5 (phosphorylation).
- Axl binds Elmo1.
- Elmo1 binds Dock1.
- Tyro3 binds Elmo1.
- Pros1 binds Mertk and Tyro3.
- Adgrb1 binds Elmo1.
- Havcr1/Havcr2 activates Rac1/125343037 [RAC1].
- Ager binds Rac1/125343037 [RAC1].
- Stab1/Stab2 binds Gulp1.
- Gulp1 activates Rac1/125343037 [RAC1].
- Atp8a2 group binds Cdc50a/Cdc50b.
- Atp8a2 group changes state to Phosphatidylserine.
- ATP binds P2ry2/P2ry6/125342549 [P2RY12].
- UTP binds P2ry2/P2ry6/125342549 [P2RY12].
- Sphingosine 1-phosphate binds S1pr1.
- S1pr1 activates Nfatc2 group (Nfatc2, Nfatc1, Nfatc3, Nfatc4, 125345045 [NFATC4]).
- Nfatc2 group induces expression of Hif1a/Arnt.
- Hif1a/Arnt induces expression of Epo.
- Epo binds Epor.
- Epor activates Jak2.
- Jak2 phosphorylates Mapk3/Mapk1.
- Mapk3/Mapk1 activates Cebpb.
- Cebpb induces expression of Pparg.
- Pparg binds Rxra.
- Pparg induces expression of Mertk, Gas6, 125368080 [MFGE8] group and Cd36.
- Cx3cl1 binds Cx3cr1.
- Cx3cr1 indirectly induces expression of Mertk.
- Thbs1 binds Cd36.
- Cd36 indirectly activates Map2k1/Map2k2.
- Map2k1/Map2k2 phosphorylates Mapk3/Mapk1.
- Ano6 group (Ano6, Ano3, Ano4, Ano5, Ano9) changes state to Phosphatidylserine.
- Calr/125355673 [CALR] binds Lrp1 and C1qa/C1qb/C1qc.
- C1qa/C1qb/C1qc binds Lrp1 and Scarf1.
- Lrp1 binds Gulp1.
- Scarf1 binds Gulp1.
- Cd47 binds 125353724 [SIRPA_B1_G].
- 125353724 [SIRPA_B1_G] activates Ptpn11 and Pecam1.
- Pecam1 binds Pecam1.
- Adam17/Adam10/Adam9 inhibits Mertk.
- Megf11/Megf10 binds C1qa/C1qb/C1qc and Gulp1.
- Rab5a/Rab5b/Rab5c binds Tgfbrap1 group (Tgfbrap1, Vps8, Vps11, Vps16, Vps18, Vps33a).
- S-Adenosyl-L-methionine activates Dnmt3a.
- Dnmt3a indirectly inhibits Dusp4 group (Dusp4, Dusp7, Dusp16, Dusp5, Dusp8).
- Dusp4 group inhibits Mapk3/Mapk1.
- NAD+ activates Sirt1.
- Sirt1 activates Pbx1.
- Pbx1 induces expression of Il10.
- Slc66a1 changes state to L-Arginine.
- Vps11 group (Vps11, Vps16, Vps18, Vps33a, Vps39, Vps41) binds Rab7a/Rab7b.
- Nr1h3/Nr1h2 induces expression of 125365834 [ALOX15]/125365978 [ALOX15], Abca1 and Tgfb1.
- Pla2g15 activates Ppard/Pparg.

Genes:
- 125368457: ubiquinol-cytochrome c reductase iron-sulfur subunit [K00411; EC 7.1.1.8]
- 125365834: arachidonate 15-lipoxygenase [K00460; EC 1.13.11.33]
- 125365978: arachidonate 15-lipoxygenase [K00460; EC 1.13.11.33]
- Alox5 (125346580): polyunsaturated fatty acid 5-lipoxygenase [K00461; EC 1.13.11.34]
- 125349533: caspase 1 [K01370; EC 3.4.22.36]
- Arg1 (125357289): arginase [K01476; EC 3.5.3.1]
- Arg2 (125362858): arginase [K01476; EC 3.5.3.1]
- Casp3 (125339355): caspase-3 isoform X1 [K02187; EC 3.4.22.56]
- Panx1 (125350783): pannexin 1 [K03443]
- Pros1 (125351596): protein S [K03908]
- C1qa (125354694): complement C1q subcomponent subunit A [K03986]
- C1qb (125354696): complement C1q subcomponent subunit B [K03987]
- C1qc (125354695): complement C1q subcomponent subunit C [K03988]
- Cx3cr1 (125342365): LOW QUALITY PROTEIN: CX3C chemokine receptor 1 [K04192]
- Ptger2 (125363313): prostaglandin E2 receptor EP2 subtype [K04259]
- Ptger4 (125367626): prostaglandin E2 receptor EP4 subtype [K04261]
- P2ry2 (125362027): P2Y purinoceptor 2 [K04269]
- P2ry6 (125361643): P2Y purinoceptor 6 [K04272]
- S1pr1 (125355609): sphingosine 1-phosphate receptor 1 [K04288]
- 125342549: P2Y purinoceptor 12 isoform X1 [K04298]
- Map2k1 (125340362): dual specificity mitogen-activated protein kinase kinase 1 [K04368; EC 2.7.12.2]
- Map2k2 (125348606): dual specificity mitogen-activated protein kinase kinase 2 [K04369; EC 2.7.12.2]
- Mapk3 (125340801): mitogen-activated protein kinase 3 [K04371; EC 2.7.11.24]
- Mapk1 (125349325): mitogen-activated protein kinase 1 [K04371; EC 2.7.11.24]
- 125343037: LOW QUALITY PROTEIN: ras-related C3 botulinum toxin substrate 1-like [K04392]
- Rac1 (125366701): ras-related C3 botulinum toxin substrate 1 isoform X1 [K04392]
- Casp7 (125346044): caspase-7 [K04397; EC 3.4.22.60]
- Crkl (125349344): crk-like protein [K04438]
- Crk (125365521): adapter molecule crk isoform X1 [K04438]
- Mapk13 (125352181): mitogen-activated protein kinase 13 [K04441; EC 2.7.11.24]
- Mapk14 (125352654): mitogen-activated protein kinase 14 isoform X1 [K04441; EC 2.7.11.24]
- Mapk11 (125356681): LOW QUALITY PROTEIN: mitogen-activated protein kinase 11 [K04441; EC 2.7.11.24]
- Mapk12 (125357039): mitogen-activated protein kinase 12 isoform X1 [K04441; EC 2.7.11.24]
- Mapkapk2 (125359327): MAP kinase-activated protein kinase 2 [K04443; EC 2.7.11.1]
- Nfatc1 (125363835): nuclear factor of activated T-cells, cytoplasmic 1 isoform X1 [K04446]
- Jak2 (125339535): tyrosine-protein kinase JAK2 [K04447; EC 2.7.10.2]
- Dusp4 (125339512): dual specificity protein phosphatase 4 [K04459; EC 3.1.3.16, 3.1.3.48]
- Dusp7 (125342697): dual specificity protein phosphatase 7 [K04459; EC 3.1.3.16, 3.1.3.48]
- Dusp16 (125342834): dual specificity protein phosphatase 16 [K04459; EC 3.1.3.16, 3.1.3.48]
- Dusp5 (125346070): dual specificity protein phosphatase 5 [K04459; EC 3.1.3.16, 3.1.3.48]
- Dusp8 (125362653): LOW QUALITY PROTEIN: dual specificity protein phosphatase 8 [K04459; EC 3.1.3.16, 3.1.3.48]
- Ppard (125352665): peroxisome proliferator-activated receptor delta isoform X1 [K04504]
- Camk2a (125340006): LOW QUALITY PROTEIN: calcium/calmodulin-dependent protein kinase type II subunit alpha [K04515; EC 2.7.11.17]
- Camk2d (125341471): calcium/calmodulin-dependent protein kinase type II subunit delta isoform X1 [K04515; EC 2.7.11.17]
- 125345128: calcium/calmodulin-dependent protein kinase (CaM kinase) II [K04515; EC 2.7.11.17]
- Camk2g (125346474): calcium/calmodulin-dependent protein kinase type II subunit gamma isoform X1 [K04515; EC 2.7.11.17]
- Camk2b (125346610): calcium/calmodulin-dependent protein kinase type II subunit beta isoform X1 [K04515; EC 2.7.11.17]
- Lrp1 (125362438): low-density lipoprotein receptor-related protein 1 (alpha-2-macroglobulin receptor) [K04550]
- Adgrb1 (125360859): LOW QUALITY PROTEIN: adhesion G protein-coupled receptor B1 [K04596]
- Sphk2 (125338852): sphingosine kinase 2 [K04718; EC 2.7.1.91]
- Sphk1 (125365222): sphingosine kinase 1 [K04718; EC 2.7.1.91]
- Epor (125348745): erythropoietin receptor [K05079]
- Axl (125338983): AXL receptor tyrosine kinase [K05115; EC 2.7.10.1]
- Tyro3 (125340755): TYRO3 protein tyrosine kinase 3 [K05116; EC 2.7.10.1]
- Mertk (125356804): c-mer proto-oncogene tyrosine kinase [K05117; EC 2.7.10.1]
- Epo (125350710): erythropoietin [K05437]
- Il10 (125359290): interleukin-10 [K05443]
- Gas6 (125348086): growth arrest-specific 6 [K05464]
- Cx3cl1 (125358405): C-X3-C motif chemokine 1 [K05508]
- Abca1 (125346139): ATP-binding cassette, subfamily A (ABC1), member 1 [K05641]
- Ptk2 (125360764): focal adhesion kinase 1 isoform X1 [K05725; EC 2.7.10.2]
- Bcar1 (125358177): LOW QUALITY PROTEIN: breast cancer anti-estrogen resistance protein 1 [K05726]
- Atp2a1 (125340337): P-type Ca2+ transporter type 2A [K05853; EC 7.2.2.10]
- Atp2a2 (125349127): P-type Ca2+ transporter type 2A [K05853; EC 7.2.2.10]
- Atp2a3 (125365398): P-type Ca2+ transporter type 2A [K05853; EC 7.2.2.10]
- Creb1 (125350355): cyclic AMP-responsive element-binding protein 1 isoform X1 [K05870]
- Adam17 (125356745): disintegrin and metalloproteinase domain-containing protein 17 [K06059; EC 3.4.24.86]
- Pla2g15 (125358262): lysophospholipase III [K06129; EC 3.1.1.5]
- Cd36 (125346950): platelet glycoprotein 4 [K06259]
- Cd47 (125351659): leukocyte surface antigen CD47 isoform X1 [K06266]
- 125347997: signal transducer CD24-like [K06469]
- 125349320: signal transducer CD24-like [K06469]
- Pecam1 (125365445): platelet/endothelial cell adhesion molecule [K06471]
- Itgav (125350485): integrin alpha-V [K06487]
- Itgb3 (125366291): integrin beta-3 [K06493]
- Bsg (125348543): basigin isoform X1 [K06535]
- 125353724: signal-regulatory protein gamma-like [K06551]
- Itgb5 (125351789): integrin beta-5 [K06588]
- Adam10 (125340272): disintegrin and metalloproteinase domain-containing protein 10 [K06704; EC 3.4.24.81]
- Adam9 (125339681): disintegrin and metalloproteinase domain-containing protein 9 [K06834; EC 3.4.24.-]
- Ptpn11 (125349100): tyrosine-protein phosphatase non-receptor type 11 isoform X1 [K07293; EC 3.1.3.48]
- Slc2a1 (125355023): solute carrier family 2, facilitated glucose transporter member 1 [K07299]
- Rab14 (125347911): ras-related protein Rab-14 [K07881]
- Rab5a (125358649): ras-related protein Rab-5A [K07887]
- Rab5b (125363327): ras-related protein Rab-5B [K07888]
- Rab5c (125365387): ras-related protein Rab-5C [K07889]
- Rab7a (125358878): ras-related protein Rab-7a [K07897; EC 3.6.5.2]
- Rab7b (125359751): Ras-related protein Rab-7B [K07898]
- Rab17 (125350152): Ras-related protein Rab-17 [K07909]
- Calr (125348828): calreticulin [K08057]
- 125355673: calreticulin-like [K08057]
- 125352434: LOW QUALITY PROTEIN: monocarboxylate transporter 1-like [K08179]
- 125355725: monocarboxylate transporter 1-like [K08179]
- 125363802: monocarboxylate transporter 1 [K08179]
- Hif1a (125362893): hypoxia-inducible factor 1-alpha isoform X1 [K08268]
- 125363061: probable G-protein coupled receptor 132 [K08426]
- 125363585: probable G-protein coupled receptor 132 [K08426]
- Rxra (125350952): LOW QUALITY PROTEIN: retinoic acid receptor RXR-alpha [K08524]
- Pparg (125358817): LOW QUALITY PROTEIN: peroxisome proliferator-activated receptor gamma [K08530]
- Nr1h2 (125338517): oxysterols receptor LXR-beta [K08535]
- Nr1h3 (125362235): oxysterols receptor LXR-alpha isoform X1 [K08536]
- Cpt1a (125361312): carnitine O-palmitoyltransferase 1, liver isoform [K08765; EC 2.3.1.21]
- Arnt (125360055): aryl hydrocarbon receptor nuclear translocator isoform X1 [K09097]
- Pbx1 (125359649): pre-B-cell leukemia transcription factor 1 isoform X1 [K09355]
- Cebpb (125345220): CCAAT/enhancer-binding protein beta [K10048]
- Ch25h (125343051): cholesterol 25-hydroxylase [K10223; EC 1.14.99.38]
- Sirt1 (125346380): NAD-dependent protein deacetylase sirtuin-1 isoform X1 [K11411; EC 2.3.1.286]
- Ptgs2 (125359010): prostaglandin G/H synthase 2 [K11987; EC 1.14.99.1]
- Elmo1 (125346691): engulfment and cell motility protein 1 [K12366]
- Sgk1 (125357304): serine/threonine-protein kinase Sgk1 isoform X1 [K13302; EC 2.7.11.1]
- Tgfb1 (125338685): transforming growth factor beta-1 proprotein isoform X1 [K13375]
- Dock1 (125345944): dedicator of cytokinesis protein 1 isoform X1 [K13708]
- 125347620: phospholipid-transporting ATPase IB-like [K14802; EC 7.6.2.1]
- Atp8a2 (125348414): phospholipid-transporting ATPase IB [K14802; EC 7.6.2.1]
- Atp8a1 (125364795): phospholipid-transporting ATPase IA isoform X1 [K14802; EC 7.6.2.1]
- Pla2g6 (125347216): LOW QUALITY PROTEIN: 85/88 kDa calcium-independent phospholipase A2 [K16343; EC 3.1.1.4]
- Thbs1 (125340576): thrombospondin-1 isoform X1 [K16857]
- 125368080: lactadherin-like [K17253]
- 125368081: lactadherin-like [K17253]
- 125368082: lactadherin-like isoform X1 [K17253]
- 125368083: LOW QUALITY PROTEIN: lactadherin-like [K17253]
- Nfatc2 (125353892): LOW QUALITY PROTEIN: nuclear factor of activated T-cells, cytoplasmic 2 [K17332]
- Nfatc3 (125358263): nuclear factor of activated T-cells, cytoplasmic 3 isoform X1 [K17333]
- 125345045: nuclear factor of activated T-cells, cytoplasmic 4-like [K17334]
- Nfatc4 (125345056): LOW QUALITY PROTEIN: nuclear factor of activated T-cells, cytoplasmic 4 [K17334]
- Dnmt3a (125356670): DNA (cytosine-5)-methyltransferase 3A isoform X1 [K17398; EC 2.1.1.37]
- Stab2 (125359333): stabilin-2 [K19013]
- Stab1 (125358608): stabilin-1 [K19020]
- Ano5 (125361703): anoctamin-5 isoform X1 [K19480]
- Ano3 (125361283): anoctamin-3 isoform X1 [K19498]
- Ano4 (125359587): anoctamin-4 isoform X1 [K19499]
- Ano6 (125365735): anoctamin-6 isoform X1 [K19500]
- Ano9 (125361541): anoctamin-9 isoform X1 [K19503]
- Cpt1b (125356794): carnitine O-palmitoyltransferase 1, muscle isoform [K19523; EC 2.3.1.21]
- Cpt1c (125368540): carnitine O-palmitoyltransferase 1, brain isoform [K19524; EC 2.3.1.21]
- Ager (125352737): receptor for advanced glycosylation end products [K19722]
- Tgfbrap1 (125356127): vacuolar protein sorting-associated protein 3 [K20177]
- Vps8 (125352070): vacuolar protein sorting-associated protein 8 [K20178]
- Vps11 (125349641): vacuolar protein sorting-associated protein 11 [K20179]
- Vps16 (125353323): vacuolar protein sorting-associated protein 16 [K20180]
- Vps18 (125340788): vacuolar protein sorting-associated protein 18 [K20181]
- Vps33a (125349165): vacuolar protein sorting-associated protein 33A [K20182]
- Vps39 (125340952): Vam6/Vps39-like protein vacuolar protein sorting-associated protein 39 [K20183]
- Vps41 (125346689): vacuolar protein sorting-associated protein 41 [K20184]
- Havcr1 (125342012): hepatitis A virus cellular receptor 1 [K20413]
- Havcr2 (125342136): hepatitis A virus cellular receptor 2 [K20414]
- Gulp1 (125350480): PTB domain-containing engulfment adapter protein 1 [K23285]
- Slc66a1 (125354655): solute carrier family 66 (lysosomal lysine-arginine transporter), member 1 [K23678]
- Megf11 (125340803): multiple epidermal growth factor-like domains protein 10/11 [K24068]
- Megf10 (125359252): multiple epidermal growth factor-like domains protein 10/11 [K24068]
- Scarf1 (125365827): scavenger receptor class F member 1 [K24318]
- Xkr6 (125339276): XK-related protein 4/6/7 [K26811]
- Xkr7 (125352354): XK-related protein 4/6/7 [K26811]
- Xkr4 (125360710): XK-related protein 4/6/7 [K26811]
- Xkr9 (125360563): XK-related protein 9 [K26814]
- Atp11c (125343284): phospholipid-transporting ATPase [K26934; EC 7.6.2.1]
- 125345514: phospholipid-transporting ATPase [K26934; EC 7.6.2.1]
- Atp11a (125345517): phospholipid-transporting ATPase [K26934; EC 7.6.2.1]
- Atp11b (125351936): phospholipid-transporting ATPase [K26934; EC 7.6.2.1]
- Cdc50a (125357042): cell cycle control protein 50 [K26935]
- Cdc50b (125363363): cell cycle control protein 50 [K26935]

Name of this pathway: Efferocytosis - Perognathus longimembris pacificus (Pacific pocket mouse)
KEGG pathway plop04148
Class: Cellular Processes > Transport and catabolism
